Histidine metabolism in Listeria grayi DSM 20601
Subsystem of EMBL GEMs Listeria grayi DSM 20601, a genome-scale metabolic model of Listeria grayi DSM 20601. It holds 9 reactions and 8 genes.
The model file names no subsystems; reactions are grouped by the subsystem or pathway that their identifiers have in BiGG, VMH, KEGG or MetaCyc, so a group may be only a fragment of its pathway.

1. Allantoate amidinohydrolase  reversible, EC 3.5.3.4
   Allantoate + H2O <=> (-)-Ureidoglycolate + Urea  (cytosol)

2. Histidinol-phosphatase, EC 3.1.3.15
   H2O + L-Histidinol phosphate => L-Histidinol + Phosphate  (cytosol)
   Genes: WP_003757991.1

3. Histidinol dehydrogenase, EC 1.1.1.23
   H2O + L-Histidinol + 2 NAD+ => 3 H+ + L-Histidine + 2 NADH  (cytosol)

4. Phosphoribosylpyrophosphate synthetase, EC 2.7.6.1
   ATP + Alpha-D-Ribose 5-phosphate <=> AMP + H+ + 5-Phospho-alpha-D-ribose 1-diphosphate  (cytosol)
   Genes: EL241_RS00950 [WP_003756417_1]

5. ATP phosphoribosyltransferase, EC 2.4.2.17
   ATP + 5-Phospho-alpha-D-ribose 1-diphosphate => Diphosphate + 1-(5-Phosphoribosyl)-ATP  (cytosol)
   Genes: WP_003757982.1

6. Phosphoribosyl-ATP pyrophosphatase, EC 3.6.1.31
   H2O + 1-(5-Phosphoribosyl)-ATP => H+ + Diphosphate + 1-(5-Phosphoribosyl)-AMP  (cytosol)
   Genes: WP_003757968.1 or WP_040486711.1

7. Phosphoribosyl-AMP cyclohydrolase, EC 3.5.4.19
   H2O + 1-(5-Phosphoribosyl)-AMP => 1-(5-Phosphoribosyl)-5-[(5-phosphoribosylamino)methylideneamino]imidazole-4-carboxamide  (cytosol)
   Genes: WP_003757968.1

8. 1-(5-phosphoribosyl)-5-[(5-phosphoribosylamino)methylideneamino)imidazole-4-carboxamide isomerase, EC 5.3.1.16
   1-(5-Phosphoribosyl)-5-[(5-phosphoribosylamino)methylideneamino]imidazole-4-carboxamide <=> 5-[(5-phospho-1-deoxyribulos-1-ylamino)methylideneamino]-1-(5-phosphoribosyl)imidazole-4-carboxamide  (cytosol)
   Genes: hisA [WP_003757973_1]

9. Imidazole-glycerol-3-phosphate synthase, EC 4.1.3.-
   L-Glutamine + 5-[(5-phospho-1-deoxyribulos-1-ylamino)methylideneamino]-1-(5-phosphoribosyl)imidazole-4-carboxamide => 5-Amino-1-(5-Phospho-D-ribosyl)imidazole-4-carboxamide + D-erythro-1-(Imidazol-4-yl)glycerol 3-phosphate + L-Glutamate + H+  (cytosol)
   Genes: WP_003757971.1 or (WP_003757971.1 and WP_003757975.1)

Genes: WP_003757982.1, WP_003757991.1, WP_003757971.1, WP_003757975.1, WP_003757968.1, WP_040486711.1, hisA, EL241_RS00950